# Naphthalene degradation - Flagellatimonas centrodinii
KEGG pathway fce00626
Organism: Flagellatimonas centrodinii (Prokaryotes > Bacteria > other Gammaproteobacteria > Flagellatimonas)
Derived from the reference map by orthology, which does not show that the pathway is active here.
Class: Metabolism > Xenobiotics biodegradation and metabolism

## Reactions
* Naphthalene => cis-1,2-Dihydronaphthalene-1,2-diol. Naphthalene + Oxygen + NADH + H+ <=> cis-1,2-Dihydronaphthalene-1,2-diol + NAD+ (R02968, EC 1.14.12.12). Catalysed by naphthalene 1,2-dioxygenase subunit alpha: JN531_005655; naphthalene 1,2-dioxygenase ferredoxin reductase component: JN531_005600.
* 2-Hydroxychromene-2-carboxylate => trans-o-Hydroxybenzylidenepyruvate. trans-o-Hydroxybenzylidenepyruvate <=> 2-Hydroxychromene-2-carboxylate (R05137, EC 5.99.1.4). Catalysed by 2-hydroxychromene-2-carboxylate isomerase: JN531_005660.
* trans-o-Hydroxybenzylidenepyruvate => Salicylaldehyde. Salicylaldehyde + Pyruvate <=> trans-o-Hydroxybenzylidenepyruvate + H2O (R05136, EC 4.1.2.45). Catalysed by trans-o-hydroxybenzylidenepyruvate hydratase-aldolase: JN531_005675.
* Salicylate => 2,5-Dihydroxybenzoate. Salicylate + NADH + Oxygen + H+ <=> 2,5-Dihydroxybenzoate + NAD+ + H2O (R07709, EC 1.14.13.172). Catalysed by naphthalene 1,2-dioxygenase ferredoxin reductase component: JN531_005600; salicylate 5-hydroxylase large subunit: JN531_005585; salicylate 5-hydroxylase small subunit: JN531_005580.
* Salicylate => 2,5-Dihydroxybenzoate. Salicylate + NADPH + Oxygen + H+ <=> 2,5-Dihydroxybenzoate + NADP+ + H2O (R07710, EC 1.14.13.172). Catalysed by naphthalene 1,2-dioxygenase ferredoxin reductase component: JN531_005600; salicylate 5-hydroxylase large subunit: JN531_005585; salicylate 5-hydroxylase small subunit: JN531_005580.
* 1-Methylnaphthalene => cis-1,2-Dihydroxy-1,2-dihydro-8-methylnaphthalene. 1-Methylnaphthalene + Oxygen + NADH + H+ <=> cis-1,2-Dihydroxy-1,2-dihydro-8-methylnaphthalene + NAD+ (R06909, EC 1.14.12.12). Catalysed by naphthalene 1,2-dioxygenase subunit alpha: JN531_005655; naphthalene 1,2-dioxygenase ferredoxin reductase component: JN531_005600.
* 1-Hydroxymethylnaphthalene => 1-Naphthaldehyde. 1-Hydroxymethylnaphthalene + NAD+ <=> 1-Naphthaldehyde + NADH + H+ (R06917, EC 1.1.1.1). Catalysed by S-(hydroxymethyl)glutathione dehydrogenase / alcohol dehydrogenase: JN531_016115.
* (2-Naphthyl)methanol => 2-Naphthaldehyde. (2-Naphthyl)methanol + NAD+ <=> 2-Naphthaldehyde + NADH + H+ (R06927, EC 1.1.1.1). Catalysed by S-(hydroxymethyl)glutathione dehydrogenase / alcohol dehydrogenase: JN531_016115.
* (2-Naphthyl)methanol => cis-1,2-Dihydroxy-1,2-dihydro-7-hydroxymethylnaphthalene. (2-Naphthyl)methanol + Oxygen + NADH + H+ <=> cis-1,2-Dihydroxy-1,2-dihydro-7-hydroxymethylnaphthalene + NAD+ (R06930, EC 1.14.12.12). Catalysed by naphthalene 1,2-dioxygenase subunit alpha: JN531_005655; naphthalene 1,2-dioxygenase ferredoxin reductase component: JN531_005600.
* 2-Methylnaphthalene => cis-1,2-Dihydroxy-1,2-dihydro-7-methylnaphthalene. 2-Methylnaphthalene + Oxygen + NADH + H+ <=> cis-1,2-Dihydroxy-1,2-dihydro-7-methylnaphthalene + NAD+ (R06937, EC 1.14.12.12). Catalysed by naphthalene 1,2-dioxygenase subunit alpha: JN531_005655; naphthalene 1,2-dioxygenase ferredoxin reductase component: JN531_005600.
